Organism: Micromonas commoda
Source: MapMan bin assignment (PLAZA 5.0)

Plastocyanin copper-protein (1):
MCO15G475

Cytochrome hemoprotein (1):
MCO04G097

MapMan bin: Photosynthesis > photophosphorylation > Cytb6/f to PS-I electron carriers
Identifier: 1.1.3
Parent bin: Photosynthesis > photophosphorylation
Child terms with annotated genes: Photosynthesis > photophosphorylation > Cytb6/f to PS-I electron carriers > plastocyanin copper-protein (PetE) (1); Photosynthesis > photophosphorylation > Cytb6/f to PS-I electron carriers > cytochrome hemoprotein (Cytc6a) (1)
